A KEGG organism pathway
Organism: Paenibacillus hunanensis (Prokaryotes > Bacteria > Bacilli > Paenibacillus)
Projected from a reference pathway through KEGG orthologs, so not all of it need apply to this organism.

## Reactions
- L-2,3-Diaminopropanoate => 2-[(L-Alanin-3-ylcarbamoyl)methyl]-2-hydroxybutanedioate. ATP + L-2,3-Diaminopropanoate + Citrate <=> AMP + Diphosphate + 2-[(L-Alanin-3-ylcarbamoyl)methyl]-2-hydroxybutanedioate (R12308, EC 6.3.2.54). Catalysed by L-2,3-diaminopropanoate---citrate ligase: SK066_11545.
- 2-[(L-Alanin-3-ylcarbamoyl)methyl]-2-hydroxybutanedioate => 2-[(2-Aminoethylcarbamoyl)methyl]-2-hydroxybutanedioate. 2-[(L-Alanin-3-ylcarbamoyl)methyl]-2-hydroxybutanedioate <=> 2-[(2-Aminoethylcarbamoyl)methyl]-2-hydroxybutanedioate + CO2 (R12309, EC 4.1.1.117). Catalysed by 2-[(L-alanin-3-ylcarbamoyl)methyl]-2-hydroxybutanedioate decarboxylase: SK066_11560.
- 2-[(2-Aminoethylcarbamoyl)methyl]-2-hydroxybutanedioate => 2-[(L-Alanin-3-ylcarbamoyl)methyl]-3-(2-aminoethylcarbamoyl)-2-hydroxypropanoate. ATP + 2-[(2-Aminoethylcarbamoyl)methyl]-2-hydroxybutanedioate + L-2,3-Diaminopropanoate <=> AMP + Diphosphate + 2-[(L-Alanin-3-ylcarbamoyl)methyl]-3-(2-aminoethylcarbamoyl)-2-hydroxypropanoate (R12311, EC 6.3.2.55). Catalysed by 2-[(L-alanin-3-ylcarbamoyl)methyl]-3-(2-aminoethylcarbamoyl)-2-hydroxypropanoate/diaminobutyryl-citryl-ethanolamine synthase: SK066_11550.
- 2-[(L-Alanin-3-ylcarbamoyl)methyl]-3-(2-aminoethylcarbamoyl)-2-hydroxypropanoate => Staphyloferrin B. ATP + 2-[(L-Alanin-3-ylcarbamoyl)methyl]-3-(2-aminoethylcarbamoyl)-2-hydroxypropanoate + 2-Oxoglutarate <=> AMP + Diphosphate + Staphyloferrin B (R12312, EC 6.3.2.56). Catalysed by staphyloferrin B/achromobactin synthase: SK066_11565.

This pathway is Biosynthesis of various other secondary metabolites - Paenibacillus hunanensis.
KEGG pathway phk00997
Class: Metabolism > Biosynthesis of other secondary metabolites
